Pentose and glucuronate interconversions in Burkholderia gladioli ATCC 10248
Subsystem of EMBL GEMs Burkholderia gladioli ATCC 10248, a genome-scale metabolic model of Burkholderia gladioli ATCC 10248. It holds 3 reactions and 2 genes.
The model file names no subsystems; reactions are grouped by the subsystem or pathway that their identifiers have in BiGG, VMH, KEGG or MetaCyc, so a group may be only a fragment of its pathway.

1. Ribitol transport in via proton symporter (Rbtt2)
   H+ [extracellular space] + Ribitol [extracellular space] → H+ [cytosol] + Ribitol [cytosol]

2. Ribitol dehydrogenase (RBTDG), EC 1.1.1.56
   NAD+ + Ribitol ⇌ H+ + NADH + D-Ribulose  (cytosol)
   Genes: WP_036054524.1

3. RBK Dr (RBK_Dr), EC 2.7.1.16, 2.7.1.47
   ATP + D-Ribulose → ADP + H+ + D-Ribulose 5-phosphate  (cytosol)
   Genes: WP_036054525.1